Organism: Elaeis guineensis
Source: MapMan bin assignment (PLAZA 5.0)

Genes assigned to this bin (6):
p5.00_sc00036_p0066, p5.00_sc00074_p0091, p5.00_sc00074_p0092, p5.00_sc00086_p0006, p5.00_sc00203_p0017, p5.00_sc00302_p0006

MapMan bin: Enzyme classification > EC_4 lyases > EC_4.3 carbon-nitrogen lyase
Identifier: 50.4.3
Parent bin: Enzyme classification > EC_4 lyases
